RNA biosynthesis > RNA polymerase II-dependent transcription > transcription co-activation > MEDIATOR complex > middle module
Avicennia marina, MapMan bin assignment (PLAZA 5.0)

Identifier: 15.3.4.4.2
Parent bin: RNA biosynthesis > RNA polymerase II-dependent transcription > transcription co-activation > MEDIATOR complex
Child terms with annotated genes: RNA biosynthesis > RNA polymerase II-dependent transcription > transcription co-activation > MEDIATOR complex > middle module > component MED4 (1); RNA biosynthesis > RNA polymerase II-dependent transcription > transcription co-activation > MEDIATOR complex > middle module > component MED7 (1); RNA biosynthesis > RNA polymerase II-dependent transcription > transcription co-activation > MEDIATOR complex > middle module > component MED9 (1); RNA biosynthesis > RNA polymerase II-dependent transcription > transcription co-activation > MEDIATOR complex > middle module > component MED10 (2); RNA biosynthesis > RNA polymerase II-dependent transcription > transcription co-activation > MEDIATOR complex > middle module > component MED21 (1); RNA biosynthesis > RNA polymerase II-dependent transcription > transcription co-activation > MEDIATOR complex > middle module > component MED31 (1)

RNA biosynthesis > RNA polymerase II-dependent transcription > transcription co-activation > MEDIATOR complex > middle module > component MED4 (1):
- MSTRG.16520

RNA biosynthesis > RNA polymerase II-dependent transcription > transcription co-activation > MEDIATOR complex > middle module > component MED7 (1):
MSTRG.10496

RNA biosynthesis > RNA polymerase II-dependent transcription > transcription co-activation > MEDIATOR complex > middle module > component MED9 (1):
- MSTRG.22579

RNA biosynthesis > RNA polymerase II-dependent transcription > transcription co-activation > MEDIATOR complex > middle module > component MED10 (2):
MSTRG.12201, MSTRG.24865

RNA biosynthesis > RNA polymerase II-dependent transcription > transcription co-activation > MEDIATOR complex > middle module > component MED21 (1):
- MSTRG.7223

RNA biosynthesis > RNA polymerase II-dependent transcription > transcription co-activation > MEDIATOR complex > middle module > component MED31 (1):
- MSTRG.8396
